# C5-Branched dibasic acid metabolism - Candidatus Methylopumilus planktonicus
KEGG pathway mbat00660
Organism: Candidatus Methylopumilus planktonicus (Prokaryotes > Bacteria > Betaproteobacteria > Methylopumilus)
Genes are placed on KEGG's reference pathway by orthology. The organism may not use every step.
Class: Metabolism > Carbohydrate metabolism

Isoleucine biosynthesis, pyruvate => 2-oxobutanoate (module M00535, partly present)
(1) Pyruvate => (R)-2-Methylmalate. Reaction R07399. No gene is listed for this step.
(2) (R)-2-Methylmalate <=> 2-Methylmaleate. (R)-2-Methylmalate <=> 2-Methylmaleate + H2O (R03896, EC 4.2.1.35). Catalysed by 3-isopropylmalate/(R)-2-methylmalate dehydratase large subunit: leuC (BN1208_0698); 3-isopropylmalate/(R)-2-methylmalate dehydratase small subunit: leuD (BN1208_0699).
(3) 2-Methylmaleate <=> D-erythro-3-Methylmalate. 2-Methylmaleate + H2O <=> D-erythro-3-Methylmalate (R03898, EC 4.2.1.35). Catalysed by 3-isopropylmalate/(R)-2-methylmalate dehydratase large subunit: leuC; 3-isopropylmalate/(R)-2-methylmalate dehydratase small subunit: leuD.
(4) D-erythro-3-Methylmalate <=> 2-Oxobutanoate. 2-Oxobutanoate + CO2 + NADH + H+ <=> D-erythro-3-Methylmalate + NAD+ (R00994, EC 1.1.1.85). Catalysed by 3-isopropylmalate dehydrogenase: leuB (BN1208_0700).

Further reactions
* Pyruvate => (S)-2-Acetolactate. (S)-2-Acetolactate + CO2 <=> 2 Pyruvate (R00226, EC 2.2.1.6). Catalysed by acetolactate synthase I/II/III large subunit: ilvI (BN1208_0379); acetolactate synthase I/III small subunit: ilvH (BN1208_0378).
* Itaconate <=> Itaconyl-CoA. ATP + Itaconate + CoA <=> ADP + Orthophosphate + Itaconyl-CoA (R02404, EC 6.2.1.5). Catalysed by succinyl-CoA synthetase alpha subunit: sucD (BN1208_0405); succinyl-CoA synthetase beta subunit: sucC (BN1208_0406).
